Coenzyme A biosynthesis in Peptoniphilus lacrimalis 315-B

Class: Cofactor biosynthesis. Proteins placed by automatic annotation (unreviewed entries).

Sub-pathway: CoA from (R)-pantothenate
Step 1 of 5: pantothenate kinase (EC 2.7.1.33). Genes: coaX (HMPREF0628_0396, D1VTD4), coaX (HMPREF0628_0335, D1VTQ1)
  (R)-pantothenate + ATP = (R)-4'-phosphopantothenate + ADP + H(+) [RHEA:16373]
Step 3 of 5: phosphopantothenoylcysteine decarboxylase (EC 4.1.1.36); phosphopantothenate--cysteine ligase (CTP) (EC 6.3.2.5). Genes: coaBC (HMPREF0628_0731, D1VSE8)
  N-[(R)-4-phosphopantothenoyl]-L-cysteine + H(+) = (R)-4'-phosphopantetheine + CO2 [RHEA:16793]
  (R)-4'-phosphopantothenate + L-cysteine + CTP = N-[(R)-4-phosphopantothenoyl]-L-cysteine + CMP + diphosphate + H(+) [RHEA:19397]
Step 4 of 5: pantetheine-phosphate adenylyltransferase (EC 2.7.7.3). Genes: coaD (HMPREF0628_0714, D1VSD1)
  (R)-4'-phosphopantetheine + ATP + H(+) = 3'-dephospho-CoA + diphosphate [RHEA:19801]
Step 5 of 5: dephospho-CoA kinase (EC 2.7.1.24). Genes: coaE (HMPREF0628_0633, D1VS50)
  3'-dephospho-CoA + ATP = ADP + CoA + H(+) [RHEA:18245]
